Organism: Cardamine hirsuta
Source: MapMan bin assignment (PLAZA 5.0)

TRNA deaminase (1):
CARHR000560

TAD2-TAD3 tRNA deaminase complex (2):
CARHR064610, CARHR289090

MapMan bin: RNA processing > RNA modification > adenosine deamination
Identifier: 16.5.1
Parent bin: RNA processing > RNA modification
Child terms with annotated genes: RNA processing > RNA modification > adenosine deamination > tRNA adenosine deaminase (TAD1) (1); RNA processing > RNA modification > adenosine deamination > TAD2-TAD3 tRNA adenosine deaminase complex (2)
